Acetyl-CoA biosynthesis in Ornithinibacillus caprae

Class: Metabolic intermediate biosynthesis. Proteins placed by automatic annotation (unreviewed entries).

Sub-pathway: acetyl-CoA from acetate
Step 1 of 2: acetate kinase (EC 2.7.2.1). Genes: ackA (GMD78_00310, A0A6N8FBA6)
  acetate + ATP = acetyl phosphate + ADP [RHEA:11352]
